A KEGG organism pathway
Organism: Abrus precatorius (Indian licorice) (Eukaryotes > Plants > Eudicots > Pea family)
Derived from the reference map by orthology, which does not show that the pathway is active here.

[Reaction sequence 1]
Step 1: UDP-glucose => UDP-4-dehydro-6-deoxy-D-glucose. UDP-glucose <=> UDP-4-dehydro-6-deoxy-D-glucose + H2O (R00293, EC 4.2.1.76). Catalysed by UDP-glucose 4,6-dehydratase: 113848339, 113854209, 113854707, 113864906.
Step 2: UDP-4-dehydro-6-deoxy-D-glucose <=> UDP-4-keto-rhamnose (R08704, EC 1.1.1.-, 5.1.3.-). Catalysed by 3,5-epimerase/4-reductase: 113850199.
Step 3: UDP-4-keto-rhamnose => UDP-L-rhamnose. UDP-4-keto-rhamnose + NADPH + H+ <=> UDP-L-rhamnose + NADP+ (R08705, EC 1.1.1.-). Catalysed by 3,5-epimerase/4-reductase: 113850199.

[Reaction sequence 2]
Step 1: GDP-mannose => GDP-4-dehydro-6-deoxy-D-mannose. GDP-mannose <=> GDP-4-dehydro-6-deoxy-D-mannose + H2O (R00888, EC 4.2.1.47). Catalysed by GDPmannose 4,6-dehydratase: 113869301.
Step 2: GDP-4-dehydro-6-deoxy-D-mannose => GDP-L-fucose. GDP-L-fucose + NADP+ <=> GDP-4-dehydro-6-deoxy-D-mannose + NADPH + H+ (R05692, EC 1.1.1.271). Catalysed by GDP-L-fucose synthase: 113861352.

[Reaction sequence 3 (genes listed for only part of it)]
Step 1: D-Ribulose 5-phosphate <=> D-Arabinose 5-phosphate. D-Arabinose 5-phosphate <=> D-Ribulose 5-phosphate (R01530, EC 5.3.1.13). Catalysed by arabinose-5-phosphate isomerase: 113861300.
Step 2: D-Arabinose 5-phosphate => 3-Deoxy-D-manno-octulosonate 8-phosphate. 3-Deoxy-D-manno-octulosonate 8-phosphate + Orthophosphate <=> Phosphoenolpyruvate + D-Arabinose 5-phosphate + H2O (R03254, EC 2.5.1.55). Catalysed by 2-dehydro-3-deoxyphosphooctonate aldolase (KDO 8-P synthase): 113863790.
Step 3: 3-Deoxy-D-manno-octulosonate 8-phosphate => 3-Deoxy-D-manno-octulosonate. Reaction R03350. No gene is listed for this step.
Step 4: 3-Deoxy-D-manno-octulosonate => CMP-3-deoxy-D-manno-octulosonate. CTP + 3-Deoxy-D-manno-octulosonate <=> Diphosphate + CMP-3-deoxy-D-manno-octulosonate (R03351, EC 2.7.7.38). Catalysed by 3-deoxy-manno-octulosonate cytidylyltransferase (CMP-KDO synthetase): 113865489.

[Further reactions]
UDP-glucose => UDP-glucuronate. UDP-glucose + H2O + 2 NAD+ <=> UDP-glucuronate + 2 NADH + 2 H+ (R00286, EC 1.1.1.22). Catalysed by UDPglucose 6-dehydrogenase: 113846650, 113858243, 113862721, 113867089, 113868600.
D-Mannose 1-phosphate <=> GDP-mannose. GTP + D-Mannose 1-phosphate <=> Diphosphate + GDP-mannose (R00885, EC 2.7.7.13). Catalysed by mannose-1-phosphate guanylyltransferase: 113846881, 113846993, 113849098, 113867309.
Ferricytochrome b5 => Ferrocytochrome b5. NADH + 2 Ferricytochrome b5 <=> NAD+ + 2 Ferrocytochrome b5 + H+ (R00100, EC 1.6.2.2). Catalysed by cytochrome-b5 reductase: 113846957, 113847379, 113857702, 113862853, 113866136.
D-Glucose 1-phosphate <=> UDP-glucose. UTP + D-Glucose 1-phosphate <=> Diphosphate + UDP-glucose (R00289, EC 2.7.7.64, 2.7.7.9). Catalysed by UTP--glucose-1-phosphate uridylyltransferase: 113845858, 113849493, 113864693; UDP-sugar pyrophosphorylase: 113869536; UTP---glucose-1-phosphate uridylyltransferase: 113851630.
N-Acetyl-alpha-D-glucosamine 1-phosphate => UDP-N-acetyl-alpha-D-glucosamine. UTP + N-Acetyl-alpha-D-glucosamine 1-phosphate <=> Diphosphate + UDP-N-acetyl-alpha-D-glucosamine (R00416, EC 2.7.7.23). Catalysed by UDP-N-acetylglucosamine/UDP-N-acetylgalactosamine diphosphorylase: 113857668.

The pathway described above: O-Antigen nucleotide sugar biosynthesis - Abrus precatorius (Indian licorice)
KEGG pathway aprc00541
Class: Metabolism > Glycan biosynthesis and metabolism

[Modules complete in this genome]
GDP-L-Fuc biosynthesis, GDP-Man => GDP-L-Fuc (M01016)
UDP-L-Rha biosynthesis, UDP-Glc => UDP-L-Rha (M01021)
